Organism: Marchantia polymorpha
Source: MapMan bin assignment (MapMan store resource 538)

Genes assigned to this bin (1):
- mapoly0030s0095

MapMan bin: Cell division > cytokinesis > preprophase microtubule organization > microtubule-based motor protein (Kinesin-14)
Identifier: 13.4.1.6
Parent bin: Cell division > cytokinesis > preprophase microtubule organization
